Lactococcus lactis subsp. lactis NCDO 2118
==========================================

Carbohydrate-active enzymes of this genome, by CAZy family (locus or protein name [GenBank protein]).
Taxonomy ID: 1117941
Lineage: cellular organisms; Bacteria; Bacillati; Bacillota; Bacilli; Lactobacillales; Streptococcaceae; Lactococcus; Lactococcus lactis; Lactococcus lactis subsp. lactis
Glycoside Hydrolases (GH) in 51 proteins; GlycosylTransferases (GT) in 36 proteins; Carbohydrate Esterases (CE) in 5 proteins; Auxiliary Activitys (AA) in 1 proteins; Carbohydrate-Binding Modules (CBM) in 10 proteins

GH1 (9): NCDO2118_1465 (BglH) [AII12942.1]; NCDO2118_1403 [AII12881.1]; NCDO2118_1504 [AII12979.1]; NCDO2118_0168 (BglS) [AII11668.1]; NCDO2118_0476 (BglA) [AII11974.1]; NCDO2118_0832 [AII12321.1]; NCDO2118_0674 [AII12168.1]; NCDO2118_0677 [AII12171.1]; NCDO2118_1772 [AII13229.1]
GH2 (1): NCDO2118_2088 (LacZ) [AII13541.1]
GH3 (1): NCDO2118_0510 [AII12007.1]
GH8 (2): NCDO2118_1333 [AII12812.1]; NCDO2118_0291 [AII11790.1]
GH13 (5): NCDO2118_1779 (AmyY) [AII13236.1]; NCDO2118_1781 (DexA) [AII13238.1]; NCDO2118_1507 (DexB) [AII12982.1]; NCDO2118_1280 (AmyL) [AII12760.1]; NCDO2118_1778 (AgL) [AII13235.1]
GH18+CBM5 (1): NCDO2118_2053 (ChiA) [AII13508.1]
GH20 (1): NCDO2118_1508 (LnbA) (fragment) [AII12983.1]
GH23 (1): NCDO2118_0585 [AII12081.1]
GH25 (4): NCDO2118_0212 [AII11712.1]; NCDO2118_0992 [AII12478.1]; NCDO2118_1647 [AII13116.1]; NCDO2118_1140 [AII12625.1]
GH25+CBM50+CBM50 (1): NCDO2118_1435 [AII12913.1]
GH32 (1): NCDO2118_0663 (ScrB) [AII12158.1]
GH38 (2): NCDO2118_1600 (AmN) [AII13073.1]; NCDO2118_1512 (YpdB) [AII12987.1]
GH43 (2): NCDO2118_1521 (AraF) [AII12996.1]; NCDO2118_0943 [AII12431.1]
GH43+CBM91 (1): NCDO2118_1526 (XynB) [AII13001.1]
GH65 (2): NCDO2118_0488 (TrepP) [AII11985.1]; NCDO2118_1777 (MapA) [AII13234.1]
GH67 (1): NCDO2118_1331 (Agua1) [AII12810.1]
GH73 (2): NCDO2118_1416 (AcmC) [AII12894.1]; NCDO2118_2028 (AcmB) [AII13483.1]
GH73+CBM50+CBM50+CBM50 (2): NCDO2118_0524 (AcmD) [AII12020.1]; NCDO2118_0270 (AcmA) [AII11769.1]
GH77 (1): NCDO2118_0711 [AII12203.1]
GH85+CBM32 (1): NCDO2118_1506 [AII12981.1]
GH92 (1): NCDO2118_1515 (YpdD) [AII12990.1]
GH113 (1): NCDO2118_1408 [AII12886.1]
GH115 (1): NCDO2118_1495 [AII12971.1]
GH125 (1): NCDO2118_1513 [AII12988.1]
GH170 (2): NCDO2118_1130 [AII12615.1]; NCDO2118_0164 [AII11664.1]
GHnc (1): NCDO2118_0987 [AII12473.1]
GT2 (17): NCDO2118_0935 [AII12423.1]; NCDO2118_0074 [AII11575.1]; NCDO2118_0290 [AII11789.1]; NCDO2118_2179 [AII13631.1]; NCDO2118_0199 (RgpE) [AII11699.1]; NCDO2118_0939 (GgaB) [AII12427.1]; NCDO2118_0135 (EpsG) [AII11635.1]; NCDO2118_0209 [AII11709.1]; NCDO2118_0889 [AII12377.1]; NCDO2118_2173 [AII13625.1]; NCDO2118_0936 [AII12424.1]; NCDO2118_0195 (RgpB) (fragment) [AII11695.1]; NCDO2118_1294 [AII12774.1]; NCDO2118_0208 [AII11708.1]; NCDO2118_1058 [AII12543.1]; NCDO2118_2180 [AII13632.1]; NCDO2118_0202 [AII11702.1]
GT4 (8): NCDO2118_2244 (YwaF) [AII13696.1]; NCDO2118_0206 [AII11706.1]; NCDO2118_0194 (RgpA) [AII11694.1]; NCDO2118_2245 (YwaG) [AII13697.1]; NCDO2118_1464 [AII12941.1]; NCDO2118_0133 (EpsE) [AII11633.1]; NCDO2118_1463 (Gtf1) [AII12940.1]; NCDO2118_0136 (EpsH) [AII11636.1]
GT5 (1): NCDO2118_0714 (GlgA) [AII12206.1]
GT11 (1): NCDO2118_2178 [AII13630.1]
GT28 (1): NCDO2118_1632 (MurG) [AII13103.1]
GT35 (1): NCDO2118_0715 (GlgP) [AII12207.1]
GT51 (3): NCDO2118_2216 (Pbp2A) [AII13668.1]; NCDO2118_0445 (Pbp1B) [AII11943.1]; NCDO2118_0526 (PonA) [AII12022.1]
GT119 (3): NCDO2118_0906 (Ftsw2) [AII12394.1]; NCDO2118_0646 (Ftsw1) [AII12142.1]; NCDO2118_0915 (RodA) [AII12403.1]
GTnc (1): NCDO2118_0137 (EpsI) [AII11637.1]
CE4 (2): NCDO2118_1332 [AII12811.1]; NCDO2118_0337 (XynD) [AII11836.1]
CE7 (1): NCDO2118_1409 (AxE) [AII12887.1]
CE9 (1): NCDO2118_1388 (NagA) [AII12866.1]
CE20 (1): NCDO2118_1337 [AII12816.1]
AA10 (1): NCDO2118_2054 [AII13509.1]
CBM34+GH13 (2): NCDO2118_0716 (ApU) [AII12208.1]; NCDO2118_1782 (DexC) [AII13239.1]
CBM48+GH13 (1): NCDO2118_0122 (GlgB) [AII11623.1]
CBM50 (1): NCDO2118_0933 (TagH) [AII12421.1]